Organism: Callithrix jacchus

Receptors in cell-cell communication lists:
1. IL1RAP: listed by ConnectomeDB2025; inferred from the human pair; PMID 14734551
2. IL1RL2: listed by ConnectomeDB2025; inferred from the human pair; PMID 11466363, 14734551, 29180446

Ligand: IL36G